xyloglucan biosynthesis

Organism: Zea mays CML277
Source: MaizeGDB_E2P2_CML277 E2P2 pathway table (computationally predicted pathway/genome database)

Reactions in order:
1. UDP-α-D-glucose + a 1,4-β-D-glucan => a 1,4-β-D-glucan + UDP (EC 2.4.1.168; RXN-12419)
   no enzyme is linked to this step in the database
2. a 1,4-β-D-glucan + UDP-α-D-xylose => a GXGG xylogulcan + UDP (EC 2.4.2.39; RXN-9461)
   enzyme: xyloglucan 6-xylosyltransferase, encoded by Zm00024ab014530, Zm00024ab015020, Zm00024ab015040, Zm00024ab036690, Zm00024ab059620, Zm00024ab096560, Zm00024ab125330, Zm00024ab135440, Zm00024ab147970, Zm00024ab147980, Zm00024ab154610, Zm00024ab173780, Zm00024ab189140, Zm00024ab192500, Zm00024ab200990, Zm00024ab201000, Zm00024ab201010, Zm00024ab217490, Zm00024ab246880, Zm00024ab272800, Zm00024ab272810, Zm00024ab297960, Zm00024ab320310, Zm00024ab323090, Zm00024ab378320, Zm00024ab404430, Zm00024ab404440, Zm00024ab404450, Zm00024ab404490, Zm00024ab404910, Zm00024ab415720, Zm00024ab415740, Zm00024ab415850, Zm00024ab415860, Zm00024ab415870, Zm00024ab415890, Zm00024ab422070, Zm00024ab438440
3. a GXGG xylogulcan + 2 UDP-α-D-xylose => an XXXG xylogulcan + 2 UDP + 2 H+ (EC 2.4.2.39; RXN-12415)
   no enzyme is linked to this step in the database
4. UDP-α-D-galactose + an XXXG xylogulcan => an XXLG xylogulcan + UDP (RXN-9462)
   no enzyme is linked to this step in the database
5. UDP-α-D-galactose + an XXLG xylogulcan => an XLLG xylogulcan + UDP (RXN-12418)
   no enzyme is linked to this step in the database
6. GDP-β-L-fucose + an XLLG xylogulcan => an XLFG xylogulcan + GDP + H+ (EC 2.4.1; RXN-9463)
   no enzyme is linked to this step in the database

Genes (38): Zm00024ab014530, Zm00024ab015020, Zm00024ab015040, Zm00024ab036690, Zm00024ab059620, Zm00024ab096560, Zm00024ab125330, Zm00024ab135440, Zm00024ab147970, Zm00024ab147980, Zm00024ab154610, Zm00024ab173780, Zm00024ab189140, Zm00024ab192500, Zm00024ab200990, Zm00024ab201000, Zm00024ab201010, Zm00024ab217490, Zm00024ab246880, Zm00024ab272800, Zm00024ab272810, Zm00024ab297960, Zm00024ab320310, Zm00024ab323090, Zm00024ab378320, Zm00024ab404430, Zm00024ab404440, Zm00024ab404450, Zm00024ab404490, Zm00024ab404910, Zm00024ab415720, Zm00024ab415740, Zm00024ab415850, Zm00024ab415860, Zm00024ab415870, Zm00024ab415890, Zm00024ab422070, Zm00024ab438440

Identifier: PWY-5936
Pathway class: Polysaccharide Biosynthesis
Evidence in the reference record: experimental
References: PMID 17011813, 12837954, 12032363

Summary (from the reference record of this pathway):
General Background Xyloglucan is the major component of the hemicellulose in cell walls of dicotyledon type I and non-graminaceous monocotyledons plants. It also exists in some seeds of trees growing in the tropical zone. Xyloglucan interacts with cellulose microfibrils via hydrogen bonds to form a structural network that is assumed to play a key role in cell wall integrity. Cross-linking between the xyloglucan chains is a major factor in the stability of the resulting three-dimensional matrix. Xyloglucan has a backbone of β-1,4-linked glucose residues, most of which are substituted in C-6 by α-D-xylosyl residues [PMID 8252539]. Some of the xylosyl residues are further substituted by (1,2)-β-D-galactosyl residues, and some of the galactosyl residues are capped by (1,2)-α-L-fucose [PMID 12837954, 17011813]. A common terminology uses G for basic non-substituted glucosyl units within a xylosylglycan, X for glucose residues substituted by α-D-xylose, L for glucose residues substituted by α-D-xylose and β-D-galactose, and F for glucose residues substituted by α-D-xylose, β-D-galactose and α-L-fucose. Fucosyl residues are typically absent from seed xyloglucans but present on the xyloglucans in the vegatative portions of the same plant. Most xylosylglucans consist of repeating heptasaccharide XXXG units. The average molecular weight of xyloglucan is more than 50 000. About This Pathway The biosynthesis of xyloglucan is still not well understood. It is well established that xyloglucan is assembled within Golgi stacks and transported in Golgi-derived vesicles to the cell wall. The glucan synthase that is involved in xyloglucan synthesis is likely encoded by AT3G28180 gene, characterized from Nasturtium and Arabidopsis [PMID 17488821]. Three xyloglucan 6-xylosyltransferase enzymes that catalyze the transfer of xylose from UDP-α-D-xylose onto β(1,4)-linked glucan chains have been reported from Arabidopsis thaliana [PMID 12032363, 16982611, 18557833]. Two of the enzymes (AT3G62720 and AT4G02500) were shown to preferentially add one xylose to unsubstituted glucans at the second position from the non-reducing end. When using cellohexaose (GGGGGG), the preferred substrate, the enzymes produced mostly GGXGGG, with GGXXGG also formed after long incubations with a high substrate ratio [PMID 16982611]. While the activity of the third enzyme, AT1G74380, has not been well characterized, it has been shown that a mutant lacking it shows a reduced xyloglucan content [PMID 18557833]. A xyloglucan galactosyltransferase (AT2G20370) that attaches an α-L-D-galactose residue specifically to the third xylose residue within the XXXG core structure has been reported from Arabidopsis [PMID 12837954]. Other galactosyltransferases may be necessary for galactosylation of other opsitions [PMID 15020758]. Finally, the Arabidopsis xyloglucan α-1,2-fucosyltransferase (AT2G03220) that attaches an α-L-fucose residue to the third xylose residue within the XXXG core structure has been identified and characterized [PMID 11854459].
